ecModel_batch_improved (Yeast-Species-GEMs, ec_Lachancea_fermentati_GEM): Reactions with no subsystem (part 4 of 18)
Organism: Lachancea fermentati
3516 reactions and 670 genes.

reaction | equation | compartment | EC | gene rule | PMID
diglyceride (1-18:1, 2-16:1) transport, mitochondrial membrane-cytoplasm | diglyceride (1-18:1, 2-16:1) [mitochondrial membrane] → diglyceride (1-18:1, 2-16:1) [cytoplasm] | several | - | - | -
inositolphosphotransferase (PI (1-16:0, 2-18:1) MIPC-A (C24)) | mannosylinositol phosphorylceramide A (C24) [Golgi] + 1-phosphatidyl-1D-myo-inositol (1-16:0, 2-18:1) [Golgi membrane] → inositol phosphomannosylinositol phosphoceramide A (C24) [Golgi] + diglyceride (1-16:0, 2-18:1) [Golgi membrane] | several | 2.-.-.- | Lachancea_fermentati@Seq_2241 | -
diglyceride (1-16:0, 2-18:1) transport, ER membrane-Golgi membrane (reversible) | diglyceride (1-16:0, 2-18:1) [Golgi membrane] → diglyceride (1-16:0, 2-18:1) [endoplasmic reticulum membrane] | several | - | - | -
diglyceride (1-16:0, 2-18:1) transport, ER membrane-Golgi membrane | diglyceride (1-16:0, 2-18:1) [endoplasmic reticulum membrane] → diglyceride (1-16:0, 2-18:1) [Golgi membrane] | several | - | - | -
diglyceride (1-16:0, 2-18:1) [endoplasmic reticulum membrane] SLIME rxn | diglyceride (1-16:0, 2-18:1) [endoplasmic reticulum membrane] → 0.59496 diglyceride backbone [endoplasmic reticulum membrane] + 0.256429 C16:0 chain [cytoplasm] + 0.282467 C18:1 chain [cytoplasm] | several | - | - | -
diglyceride (1-16:0, 2-18:1) transport, cytoplasm-ER membrane (reversible) | diglyceride (1-16:0, 2-18:1) [endoplasmic reticulum membrane] → diglyceride (1-16:0, 2-18:1) [cytoplasm] | several | - | - | -
diglyceride (1-16:0, 2-18:1) transport, cytoplasm-ER membrane | diglyceride (1-16:0, 2-18:1) [cytoplasm] → diglyceride (1-16:0, 2-18:1) [endoplasmic reticulum membrane] | several | - | - | -
diglyceride (1-16:0, 2-18:1) transport, cytoplasm-lipid particle | diglyceride (1-16:0, 2-18:1) [cytoplasm] → diglyceride (1-16:0, 2-18:1) [lipid particle] | several | - | - | -
diglyceride (1-16:0, 2-18:1) transport, cytoplasm-lipid particle (reversible) | diglyceride (1-16:0, 2-18:1) [lipid particle] → diglyceride (1-16:0, 2-18:1) [cytoplasm] | several | - | - | -
diglyceride (1-16:0, 2-18:1) transport, nucleus-cytoplasm (reversible) | diglyceride (1-16:0, 2-18:1) [cytoplasm] → diglyceride (1-16:0, 2-18:1) [nucleus] | several | - | - | -
diglyceride (1-16:0, 2-18:1) transport, nucleus-cytoplasm | diglyceride (1-16:0, 2-18:1) [nucleus] → diglyceride (1-16:0, 2-18:1) [cytoplasm] | several | - | - | -
diglyceride (1-16:0, 2-18:1) transport, mitochondrial membrane-cytoplasm (reversible) | diglyceride (1-16:0, 2-18:1) [cytoplasm] → diglyceride (1-16:0, 2-18:1) [mitochondrial membrane] | several | - | - | -
diglyceride (1-16:0, 2-18:1) transport, mitochondrial membrane-cytoplasm | diglyceride (1-16:0, 2-18:1) [mitochondrial membrane] → diglyceride (1-16:0, 2-18:1) [cytoplasm] | several | - | - | -
inositolphosphotransferase (PI (1-16:1, 2-18:1) MIPC-A (C24)) | mannosylinositol phosphorylceramide A (C24) [Golgi] + 1-phosphatidyl-1D-myo-inositol (1-16:1, 2-18:1) [Golgi membrane] → inositol phosphomannosylinositol phosphoceramide A (C24) [Golgi] + diglyceride (1-16:1, 2-18:1) [Golgi membrane] | several | 2.-.-.- | Lachancea_fermentati@Seq_2241 | -
diglyceride (1-16:1, 2-18:1) transport, ER membrane-Golgi membrane (reversible) | diglyceride (1-16:1, 2-18:1) [Golgi membrane] → diglyceride (1-16:1, 2-18:1) [endoplasmic reticulum membrane] | several | - | - | -
diglyceride (1-16:1, 2-18:1) transport, ER membrane-Golgi membrane | diglyceride (1-16:1, 2-18:1) [endoplasmic reticulum membrane] → diglyceride (1-16:1, 2-18:1) [Golgi membrane] | several | - | - | -
diglyceride (1-16:1, 2-18:1) [endoplasmic reticulum membrane] SLIME rxn | diglyceride (1-16:1, 2-18:1) [endoplasmic reticulum membrane] → 0.592944 diglyceride backbone [endoplasmic reticulum membrane] + 0.254413 C16:1 chain [cytoplasm] + 0.282467 C18:1 chain [cytoplasm] | several | - | - | -
diglyceride (1-16:1, 2-18:1) transport, cytoplasm-ER membrane (reversible) | diglyceride (1-16:1, 2-18:1) [endoplasmic reticulum membrane] → diglyceride (1-16:1, 2-18:1) [cytoplasm] | several | - | - | -
diglyceride (1-16:1, 2-18:1) transport, cytoplasm-ER membrane | diglyceride (1-16:1, 2-18:1) [cytoplasm] → diglyceride (1-16:1, 2-18:1) [endoplasmic reticulum membrane] | several | - | - | -
diglyceride (1-16:1, 2-18:1) transport, cytoplasm-lipid particle | diglyceride (1-16:1, 2-18:1) [cytoplasm] → diglyceride (1-16:1, 2-18:1) [lipid particle] | several | - | - | -
diglyceride (1-16:1, 2-18:1) transport, cytoplasm-lipid particle (reversible) | diglyceride (1-16:1, 2-18:1) [lipid particle] → diglyceride (1-16:1, 2-18:1) [cytoplasm] | several | - | - | -
diglyceride (1-16:1, 2-18:1) transport, nucleus-cytoplasm (reversible) | diglyceride (1-16:1, 2-18:1) [cytoplasm] → diglyceride (1-16:1, 2-18:1) [nucleus] | several | - | - | -
diglyceride (1-16:1, 2-18:1) transport, nucleus-cytoplasm | diglyceride (1-16:1, 2-18:1) [nucleus] → diglyceride (1-16:1, 2-18:1) [cytoplasm] | several | - | - | -
diglyceride (1-16:1, 2-18:1) transport, mitochondrial membrane-cytoplasm (reversible) | diglyceride (1-16:1, 2-18:1) [cytoplasm] → diglyceride (1-16:1, 2-18:1) [mitochondrial membrane] | several | - | - | -
diglyceride (1-16:1, 2-18:1) transport, mitochondrial membrane-cytoplasm | diglyceride (1-16:1, 2-18:1) [mitochondrial membrane] → diglyceride (1-16:1, 2-18:1) [cytoplasm] | several | - | - | -
inositolphosphotransferase (PI (1-18:0, 2-18:1) MIPC-A (C24)) | mannosylinositol phosphorylceramide A (C24) [Golgi] + 1-phosphatidyl-1D-myo-inositol (1-18:0, 2-18:1) [Golgi membrane] → inositol phosphomannosylinositol phosphoceramide A (C24) [Golgi] + diglyceride (1-18:0, 2-18:1) [Golgi membrane] | several | 2.-.-.- | Lachancea_fermentati@Seq_2241 | -
diglyceride (1-18:0, 2-18:1) transport, ER membrane-Golgi membrane (reversible) | diglyceride (1-18:0, 2-18:1) [Golgi membrane] → diglyceride (1-18:0, 2-18:1) [endoplasmic reticulum membrane] | several | - | - | -
diglyceride (1-18:0, 2-18:1) transport, ER membrane-Golgi membrane | diglyceride (1-18:0, 2-18:1) [endoplasmic reticulum membrane] → diglyceride (1-18:0, 2-18:1) [Golgi membrane] | several | - | - | -
diglyceride (1-18:0, 2-18:1) [endoplasmic reticulum membrane] SLIME rxn | diglyceride (1-18:0, 2-18:1) [endoplasmic reticulum membrane] → 0.623014 diglyceride backbone [endoplasmic reticulum membrane] + 0.284483 C18:0 chain [cytoplasm] + 0.282467 C18:1 chain [cytoplasm] | several | - | - | -
diglyceride (1-18:0, 2-18:1) transport, cytoplasm-ER membrane (reversible) | diglyceride (1-18:0, 2-18:1) [endoplasmic reticulum membrane] → diglyceride (1-18:0, 2-18:1) [cytoplasm] | several | - | - | -
diglyceride (1-18:0, 2-18:1) transport, cytoplasm-ER membrane | diglyceride (1-18:0, 2-18:1) [cytoplasm] → diglyceride (1-18:0, 2-18:1) [endoplasmic reticulum membrane] | several | - | - | -
diglyceride (1-18:0, 2-18:1) transport, cytoplasm-lipid particle | diglyceride (1-18:0, 2-18:1) [cytoplasm] → diglyceride (1-18:0, 2-18:1) [lipid particle] | several | - | - | -
diglyceride (1-18:0, 2-18:1) transport, cytoplasm-lipid particle (reversible) | diglyceride (1-18:0, 2-18:1) [lipid particle] → diglyceride (1-18:0, 2-18:1) [cytoplasm] | several | - | - | -
diglyceride (1-18:0, 2-18:1) transport, nucleus-cytoplasm (reversible) | diglyceride (1-18:0, 2-18:1) [cytoplasm] → diglyceride (1-18:0, 2-18:1) [nucleus] | several | - | - | -
diglyceride (1-18:0, 2-18:1) transport, nucleus-cytoplasm | diglyceride (1-18:0, 2-18:1) [nucleus] → diglyceride (1-18:0, 2-18:1) [cytoplasm] | several | - | - | -
inositolphosphotransferase (PI (1-18:1, 2-18:1) MIPC-A (C24)) | mannosylinositol phosphorylceramide A (C24) [Golgi] + 1-phosphatidyl-1D-myo-inositol (1-18:1, 2-18:1) [Golgi membrane] → inositol phosphomannosylinositol phosphoceramide A (C24) [Golgi] + diglyceride (1-18:1, 2-18:1) [Golgi membrane] | several | 2.-.-.- | Lachancea_fermentati@Seq_2241 | -
diglyceride (1-18:1, 2-18:1) transport, ER membrane-Golgi membrane (reversible) | diglyceride (1-18:1, 2-18:1) [Golgi membrane] → diglyceride (1-18:1, 2-18:1) [endoplasmic reticulum membrane] | several | - | - | -
diglyceride (1-18:1, 2-18:1) transport, ER membrane-Golgi membrane | diglyceride (1-18:1, 2-18:1) [endoplasmic reticulum membrane] → diglyceride (1-18:1, 2-18:1) [Golgi membrane] | several | - | - | -
diglyceride (1-18:1, 2-18:1) [endoplasmic reticulum membrane] SLIME rxn | diglyceride (1-18:1, 2-18:1) [endoplasmic reticulum membrane] → 0.620998 diglyceride backbone [endoplasmic reticulum membrane] + 0.564934 C18:1 chain [cytoplasm] | several | - | - | -
diglyceride (1-18:1, 2-18:1) transport, cytoplasm-ER membrane (reversible) | diglyceride (1-18:1, 2-18:1) [endoplasmic reticulum membrane] → diglyceride (1-18:1, 2-18:1) [cytoplasm] | several | - | - | -
diglyceride (1-18:1, 2-18:1) transport, cytoplasm-ER membrane | diglyceride (1-18:1, 2-18:1) [cytoplasm] → diglyceride (1-18:1, 2-18:1) [endoplasmic reticulum membrane] | several | - | - | -
diglyceride (1-18:1, 2-18:1) transport, cytoplasm-lipid particle | diglyceride (1-18:1, 2-18:1) [cytoplasm] → diglyceride (1-18:1, 2-18:1) [lipid particle] | several | - | - | -
diglyceride (1-18:1, 2-18:1) transport, cytoplasm-lipid particle (reversible) | diglyceride (1-18:1, 2-18:1) [lipid particle] → diglyceride (1-18:1, 2-18:1) [cytoplasm] | several | - | - | -
diglyceride (1-18:1, 2-18:1) transport, nucleus-cytoplasm (reversible) | diglyceride (1-18:1, 2-18:1) [cytoplasm] → diglyceride (1-18:1, 2-18:1) [nucleus] | several | - | - | -
diglyceride (1-18:1, 2-18:1) transport, nucleus-cytoplasm | diglyceride (1-18:1, 2-18:1) [nucleus] → diglyceride (1-18:1, 2-18:1) [cytoplasm] | several | - | - | -
mannosylinositol phosphorylceramide A (C24) [Golgi] SLIME rxn | mannosylinositol phosphorylceramide A (C24) [Golgi] → 1.05641 mannosylinositol phosphorylceramide backbone [Golgi] + 0.284483 C18:0 chain [cytoplasm] + 0.368644 C24:0 chain [cytoplasm] | several | - | - | -
mannosylinositol phosphorylceramide transport | mannosylinositol phosphorylceramide backbone [Golgi] → mannosylinositol phosphorylceramide backbone [cytoplasm] | several | - | - | -
MIPC transport | mannosylinositol phosphorylceramide A (C24) [Golgi] → mannosylinositol phosphorylceramide A (C24) [endoplasmic reticulum] | several | - | - | -
MIPC transport (reversible) | mannosylinositol phosphorylceramide A (C24) [endoplasmic reticulum] → mannosylinositol phosphorylceramide A (C24) [Golgi] | several | - | - | -
MIPC synthase | GDP-alpha-D-mannose + inositol-P-ceramide A (C26) → GDP + mannosylinositol phosphorylceramide A (C26) | Golgi | 2.-.-.-, 2.4.-.- | A0A1G4MCF9_LACFM and A0A1G4MI43_LACFM | -
inositolphosphotransferase (PI (1-16:0, 2-16:1) MIPC-A (C26)) | mannosylinositol phosphorylceramide A (C26) [Golgi] + 1-phosphatidyl-1D-myo-inositol (1-16:0, 2-16:1) [Golgi membrane] → inositol phosphomannosylinositol phosphoceramide A (C26) [Golgi] + diglyceride (1-16:0, 2-16:1) [Golgi membrane] | several | 2.-.-.- | Lachancea_fermentati@Seq_2241 | -
inositol phosphomannosylinositol phosphoceramide A (C26) [Golgi] SLIME rxn | inositol phosphomannosylinositol phosphoceramide A (C26) [Golgi] → 1.32658 inositol phosphomannosylinositol phosphoceramide backbone [Golgi] + 0.284483 C18:0 chain [cytoplasm] + 0.396698 C26:0 chain [cytoplasm] | several | - | - | -
M(IP)2C transport | inositol phosphomannosylinositol phosphoceramide A (C26) [Golgi] → inositol phosphomannosylinositol phosphoceramide A (C26) [endoplasmic reticulum] | several | - | - | -
M(IP)2C transport (reversible) | inositol phosphomannosylinositol phosphoceramide A (C26) [endoplasmic reticulum] → inositol phosphomannosylinositol phosphoceramide A (C26) [Golgi] | several | - | - | -
inositolphosphotransferase (PI (1-16:1, 2-16:1) MIPC-A (C26)) | mannosylinositol phosphorylceramide A (C26) [Golgi] + 1-phosphatidyl-1D-myo-inositol (1-16:1, 2-16:1) [Golgi membrane] → inositol phosphomannosylinositol phosphoceramide A (C26) [Golgi] + diglyceride (1-16:1, 2-16:1) [Golgi membrane] | several | 2.-.-.- | Lachancea_fermentati@Seq_2241 | -
inositolphosphotransferase (PI (1-18:0, 2-16:1) MIPC-A (C26)) | mannosylinositol phosphorylceramide A (C26) [Golgi] + 1-phosphatidyl-1D-myo-inositol (1-18:0, 2-16:1) [Golgi membrane] → inositol phosphomannosylinositol phosphoceramide A (C26) [Golgi] + diglyceride (1-18:0, 2-16:1) [Golgi membrane] | several | 2.-.-.- | Lachancea_fermentati@Seq_2241 | -
inositolphosphotransferase (PI (1-18:1, 2-16:1) MIPC-A (C26)) | mannosylinositol phosphorylceramide A (C26) [Golgi] + 1-phosphatidyl-1D-myo-inositol (1-18:1, 2-16:1) [Golgi membrane] → inositol phosphomannosylinositol phosphoceramide A (C26) [Golgi] + diglyceride (1-18:1, 2-16:1) [Golgi membrane] | several | 2.-.-.- | Lachancea_fermentati@Seq_2241 | -
inositolphosphotransferase (PI (1-16:0, 2-18:1) MIPC-A (C26)) | mannosylinositol phosphorylceramide A (C26) [Golgi] + 1-phosphatidyl-1D-myo-inositol (1-16:0, 2-18:1) [Golgi membrane] → inositol phosphomannosylinositol phosphoceramide A (C26) [Golgi] + diglyceride (1-16:0, 2-18:1) [Golgi membrane] | several | 2.-.-.- | Lachancea_fermentati@Seq_2241 | -
inositolphosphotransferase (PI (1-16:1, 2-18:1) MIPC-A (C26)) | mannosylinositol phosphorylceramide A (C26) [Golgi] + 1-phosphatidyl-1D-myo-inositol (1-16:1, 2-18:1) [Golgi membrane] → inositol phosphomannosylinositol phosphoceramide A (C26) [Golgi] + diglyceride (1-16:1, 2-18:1) [Golgi membrane] | several | 2.-.-.- | Lachancea_fermentati@Seq_2241 | -
inositolphosphotransferase (PI (1-18:0, 2-18:1) MIPC-A (C26)) | mannosylinositol phosphorylceramide A (C26) [Golgi] + 1-phosphatidyl-1D-myo-inositol (1-18:0, 2-18:1) [Golgi membrane] → inositol phosphomannosylinositol phosphoceramide A (C26) [Golgi] + diglyceride (1-18:0, 2-18:1) [Golgi membrane] | several | 2.-.-.- | Lachancea_fermentati@Seq_2241 | -
inositolphosphotransferase (PI (1-18:1, 2-18:1) MIPC-A (C26)) | mannosylinositol phosphorylceramide A (C26) [Golgi] + 1-phosphatidyl-1D-myo-inositol (1-18:1, 2-18:1) [Golgi membrane] → inositol phosphomannosylinositol phosphoceramide A (C26) [Golgi] + diglyceride (1-18:1, 2-18:1) [Golgi membrane] | several | 2.-.-.- | Lachancea_fermentati@Seq_2241 | -
mannosylinositol phosphorylceramide A (C26) [Golgi] SLIME rxn | mannosylinositol phosphorylceramide A (C26) [Golgi] → 1.08446 mannosylinositol phosphorylceramide backbone [Golgi] + 0.284483 C18:0 chain [cytoplasm] + 0.396698 C26:0 chain [cytoplasm] | several | - | - | -
MIPC transport | mannosylinositol phosphorylceramide A (C26) [Golgi] → mannosylinositol phosphorylceramide A (C26) [endoplasmic reticulum] | several | - | - | -
MIPC transport (reversible) | mannosylinositol phosphorylceramide A (C26) [endoplasmic reticulum] → mannosylinositol phosphorylceramide A (C26) [Golgi] | several | - | - | -
MIPC synthase | GDP-alpha-D-mannose + inositol-P-ceramide B' (C24) → GDP + mannosylinositol phosphorylceramide B' (C24) | Golgi | 2.-.-.-, 2.4.-.- | A0A1G4MCF9_LACFM and A0A1G4MI43_LACFM | -
inositolphosphotransferase (PI (1-16:0, 2-16:1) MIPC-B' (C24)) | mannosylinositol phosphorylceramide B' (C24) [Golgi] + 1-phosphatidyl-1D-myo-inositol (1-16:0, 2-16:1) [Golgi membrane] → inositol phosphomannosylinositol phosphoceramide B' (C24) [Golgi] + diglyceride (1-16:0, 2-16:1) [Golgi membrane] | several | 2.-.-.- | Lachancea_fermentati@Seq_2241 | -
inositol phosphomannosylinositol phosphoceramide B' (C24) [Golgi] SLIME rxn | inositol phosphomannosylinositol phosphoceramide B' (C24) [Golgi] → 1.31453 inositol phosphomannosylinositol phosphoceramide backbone [Golgi] + 0.284483 C18:0 chain [cytoplasm] + 0.368644 C24:0 chain [cytoplasm] | several | - | - | -
M(IP)2C transport | inositol phosphomannosylinositol phosphoceramide B' (C24) [Golgi] → inositol phosphomannosylinositol phosphoceramide B' (C24) [endoplasmic reticulum] | several | - | - | -
M(IP)2C transport (reversible) | inositol phosphomannosylinositol phosphoceramide B' (C24) [endoplasmic reticulum] → inositol phosphomannosylinositol phosphoceramide B' (C24) [Golgi] | several | - | - | -
inositolphosphotransferase (PI (1-16:1, 2-16:1) MIPC-B' (C24)) | mannosylinositol phosphorylceramide B' (C24) [Golgi] + 1-phosphatidyl-1D-myo-inositol (1-16:1, 2-16:1) [Golgi membrane] → inositol phosphomannosylinositol phosphoceramide B' (C24) [Golgi] + diglyceride (1-16:1, 2-16:1) [Golgi membrane] | several | 2.-.-.- | Lachancea_fermentati@Seq_2241 | -
inositolphosphotransferase (PI (1-18:0, 2-16:1) MIPC-B' (C24)) | mannosylinositol phosphorylceramide B' (C24) [Golgi] + 1-phosphatidyl-1D-myo-inositol (1-18:0, 2-16:1) [Golgi membrane] → inositol phosphomannosylinositol phosphoceramide B' (C24) [Golgi] + diglyceride (1-18:0, 2-16:1) [Golgi membrane] | several | 2.-.-.- | Lachancea_fermentati@Seq_2241 | -
inositolphosphotransferase (PI (1-18:1, 2-16:1) MIPC-B' (C24)) | mannosylinositol phosphorylceramide B' (C24) [Golgi] + 1-phosphatidyl-1D-myo-inositol (1-18:1, 2-16:1) [Golgi membrane] → inositol phosphomannosylinositol phosphoceramide B' (C24) [Golgi] + diglyceride (1-18:1, 2-16:1) [Golgi membrane] | several | 2.-.-.- | Lachancea_fermentati@Seq_2241 | -
inositolphosphotransferase (PI (1-16:0, 2-18:1) MIPC-B' (C24)) | mannosylinositol phosphorylceramide B' (C24) [Golgi] + 1-phosphatidyl-1D-myo-inositol (1-16:0, 2-18:1) [Golgi membrane] → inositol phosphomannosylinositol phosphoceramide B' (C24) [Golgi] + diglyceride (1-16:0, 2-18:1) [Golgi membrane] | several | 2.-.-.- | Lachancea_fermentati@Seq_2241 | -
inositolphosphotransferase (PI (1-16:1, 2-18:1) MIPC-B' (C24)) | mannosylinositol phosphorylceramide B' (C24) [Golgi] + 1-phosphatidyl-1D-myo-inositol (1-16:1, 2-18:1) [Golgi membrane] → inositol phosphomannosylinositol phosphoceramide B' (C24) [Golgi] + diglyceride (1-16:1, 2-18:1) [Golgi membrane] | several | 2.-.-.- | Lachancea_fermentati@Seq_2241 | -
inositolphosphotransferase (PI (1-18:0, 2-18:1) MIPC-B' (C24)) | mannosylinositol phosphorylceramide B' (C24) [Golgi] + 1-phosphatidyl-1D-myo-inositol (1-18:0, 2-18:1) [Golgi membrane] → inositol phosphomannosylinositol phosphoceramide B' (C24) [Golgi] + diglyceride (1-18:0, 2-18:1) [Golgi membrane] | several | 2.-.-.- | Lachancea_fermentati@Seq_2241 | -
inositolphosphotransferase (PI (1-18:1, 2-18:1) MIPC-B' (C24)) | mannosylinositol phosphorylceramide B' (C24) [Golgi] + 1-phosphatidyl-1D-myo-inositol (1-18:1, 2-18:1) [Golgi membrane] → inositol phosphomannosylinositol phosphoceramide B' (C24) [Golgi] + diglyceride (1-18:1, 2-18:1) [Golgi membrane] | several | 2.-.-.- | Lachancea_fermentati@Seq_2241 | -
mannosylinositol phosphorylceramide B' (C24) [Golgi] SLIME rxn | mannosylinositol phosphorylceramide B' (C24) [Golgi] → 1.07241 mannosylinositol phosphorylceramide backbone [Golgi] + 0.284483 C18:0 chain [cytoplasm] + 0.368644 C24:0 chain [cytoplasm] | several | - | - | -
MIPC transport | mannosylinositol phosphorylceramide B' (C24) [Golgi] → mannosylinositol phosphorylceramide B' (C24) [endoplasmic reticulum] | several | - | - | -
MIPC transport (reversible) | mannosylinositol phosphorylceramide B' (C24) [endoplasmic reticulum] → mannosylinositol phosphorylceramide B' (C24) [Golgi] | several | - | - | -
MIPC synthase | GDP-alpha-D-mannose + inositol-P-ceramide B' (C26) → GDP + mannosylinositol phosphorylceramide B' (C26) | Golgi | 2.-.-.-, 2.4.-.- | A0A1G4MCF9_LACFM and A0A1G4MI43_LACFM | -
inositolphosphotransferase (PI (1-16:0, 2-16:1) MIPC-B' (C26)) | mannosylinositol phosphorylceramide B' (C26) [Golgi] + 1-phosphatidyl-1D-myo-inositol (1-16:0, 2-16:1) [Golgi membrane] → inositol phosphomannosylinositol phosphoceramide B' (C26) [Golgi] + diglyceride (1-16:0, 2-16:1) [Golgi membrane] | several | 2.-.-.- | Lachancea_fermentati@Seq_2241 | -
inositol phosphomannosylinositol phosphoceramide B' (C26) [Golgi] SLIME rxn | inositol phosphomannosylinositol phosphoceramide B' (C26) [Golgi] → 1.34258 inositol phosphomannosylinositol phosphoceramide backbone [Golgi] + 0.284483 C18:0 chain [cytoplasm] + 0.396698 C26:0 chain [cytoplasm] | several | - | - | -
M(IP)2C transport | inositol phosphomannosylinositol phosphoceramide B' (C26) [Golgi] → inositol phosphomannosylinositol phosphoceramide B' (C26) [endoplasmic reticulum] | several | - | - | -
M(IP)2C transport (reversible) | inositol phosphomannosylinositol phosphoceramide B' (C26) [endoplasmic reticulum] → inositol phosphomannosylinositol phosphoceramide B' (C26) [Golgi] | several | - | - | -
inositolphosphotransferase (PI (1-16:1, 2-16:1) MIPC-B' (C26)) | mannosylinositol phosphorylceramide B' (C26) [Golgi] + 1-phosphatidyl-1D-myo-inositol (1-16:1, 2-16:1) [Golgi membrane] → inositol phosphomannosylinositol phosphoceramide B' (C26) [Golgi] + diglyceride (1-16:1, 2-16:1) [Golgi membrane] | several | 2.-.-.- | Lachancea_fermentati@Seq_2241 | -
inositolphosphotransferase (PI (1-18:0, 2-16:1) MIPC-B' (C26)) | mannosylinositol phosphorylceramide B' (C26) [Golgi] + 1-phosphatidyl-1D-myo-inositol (1-18:0, 2-16:1) [Golgi membrane] → inositol phosphomannosylinositol phosphoceramide B' (C26) [Golgi] + diglyceride (1-18:0, 2-16:1) [Golgi membrane] | several | 2.-.-.- | Lachancea_fermentati@Seq_2241 | -
inositolphosphotransferase (PI (1-18:1, 2-16:1) MIPC-B' (C26)) | mannosylinositol phosphorylceramide B' (C26) [Golgi] + 1-phosphatidyl-1D-myo-inositol (1-18:1, 2-16:1) [Golgi membrane] → inositol phosphomannosylinositol phosphoceramide B' (C26) [Golgi] + diglyceride (1-18:1, 2-16:1) [Golgi membrane] | several | 2.-.-.- | Lachancea_fermentati@Seq_2241 | -
inositolphosphotransferase (PI (1-16:0, 2-18:1) MIPC-B' (C26)) | mannosylinositol phosphorylceramide B' (C26) [Golgi] + 1-phosphatidyl-1D-myo-inositol (1-16:0, 2-18:1) [Golgi membrane] → inositol phosphomannosylinositol phosphoceramide B' (C26) [Golgi] + diglyceride (1-16:0, 2-18:1) [Golgi membrane] | several | 2.-.-.- | Lachancea_fermentati@Seq_2241 | -
inositolphosphotransferase (PI (1-16:1, 2-18:1) MIPC-B' (C26)) | mannosylinositol phosphorylceramide B' (C26) [Golgi] + 1-phosphatidyl-1D-myo-inositol (1-16:1, 2-18:1) [Golgi membrane] → inositol phosphomannosylinositol phosphoceramide B' (C26) [Golgi] + diglyceride (1-16:1, 2-18:1) [Golgi membrane] | several | 2.-.-.- | Lachancea_fermentati@Seq_2241 | -
inositolphosphotransferase (PI (1-18:0, 2-18:1) MIPC-B' (C26)) | mannosylinositol phosphorylceramide B' (C26) [Golgi] + 1-phosphatidyl-1D-myo-inositol (1-18:0, 2-18:1) [Golgi membrane] → inositol phosphomannosylinositol phosphoceramide B' (C26) [Golgi] + diglyceride (1-18:0, 2-18:1) [Golgi membrane] | several | 2.-.-.- | Lachancea_fermentati@Seq_2241 | -
inositolphosphotransferase (PI (1-18:1, 2-18:1) MIPC-B' (C26)) | mannosylinositol phosphorylceramide B' (C26) [Golgi] + 1-phosphatidyl-1D-myo-inositol (1-18:1, 2-18:1) [Golgi membrane] → inositol phosphomannosylinositol phosphoceramide B' (C26) [Golgi] + diglyceride (1-18:1, 2-18:1) [Golgi membrane] | several | 2.-.-.- | Lachancea_fermentati@Seq_2241 | -
mannosylinositol phosphorylceramide B' (C26) [Golgi] SLIME rxn | mannosylinositol phosphorylceramide B' (C26) [Golgi] → 1.10046 mannosylinositol phosphorylceramide backbone [Golgi] + 0.284483 C18:0 chain [cytoplasm] + 0.396698 C26:0 chain [cytoplasm] | several | - | - | -
MIPC transport | mannosylinositol phosphorylceramide B' (C26) [Golgi] → mannosylinositol phosphorylceramide B' (C26) [endoplasmic reticulum] | several | - | - | -
MIPC transport (reversible) | mannosylinositol phosphorylceramide B' (C26) [endoplasmic reticulum] → mannosylinositol phosphorylceramide B' (C26) [Golgi] | several | - | - | -
MIPC synthase | GDP-alpha-D-mannose + inositol-P-ceramide B (C24) → GDP + mannosylinositol phosphorylceramide B (C24) | Golgi | 2.-.-.-, 2.4.-.- | A0A1G4MCF9_LACFM and A0A1G4MI43_LACFM | -
inositolphosphotransferase (PI (1-16:0, 2-16:1) MIPC-B (C24)) | mannosylinositol phosphorylceramide B (C24) [Golgi] + 1-phosphatidyl-1D-myo-inositol (1-16:0, 2-16:1) [Golgi membrane] → inositol phosphomannosylinositol phosphoceramide B (C24) [Golgi] + diglyceride (1-16:0, 2-16:1) [Golgi membrane] | several | 2.-.-.- | Lachancea_fermentati@Seq_2241 | -
inositol phosphomannosylinositol phosphoceramide B (C24) [Golgi] SLIME rxn | inositol phosphomannosylinositol phosphoceramide B (C24) [Golgi] → 1.31453 inositol phosphomannosylinositol phosphoceramide backbone [Golgi] + 0.284483 C18:0 chain [cytoplasm] + 0.368644 C24:0 chain [cytoplasm] | several | - | - | -
M(IP)2C transport | inositol phosphomannosylinositol phosphoceramide B (C24) [Golgi] → inositol phosphomannosylinositol phosphoceramide B (C24) [endoplasmic reticulum] | several | - | - | -
M(IP)2C transport (reversible) | inositol phosphomannosylinositol phosphoceramide B (C24) [endoplasmic reticulum] → inositol phosphomannosylinositol phosphoceramide B (C24) [Golgi] | several | - | - | -
inositolphosphotransferase (PI (1-16:1, 2-16:1) MIPC-B (C24)) | mannosylinositol phosphorylceramide B (C24) [Golgi] + 1-phosphatidyl-1D-myo-inositol (1-16:1, 2-16:1) [Golgi membrane] → inositol phosphomannosylinositol phosphoceramide B (C24) [Golgi] + diglyceride (1-16:1, 2-16:1) [Golgi membrane] | several | 2.-.-.- | Lachancea_fermentati@Seq_2241 | -
inositolphosphotransferase (PI (1-18:0, 2-16:1) MIPC-B (C24)) | mannosylinositol phosphorylceramide B (C24) [Golgi] + 1-phosphatidyl-1D-myo-inositol (1-18:0, 2-16:1) [Golgi membrane] → inositol phosphomannosylinositol phosphoceramide B (C24) [Golgi] + diglyceride (1-18:0, 2-16:1) [Golgi membrane] | several | 2.-.-.- | Lachancea_fermentati@Seq_2241 | -
inositolphosphotransferase (PI (1-18:1, 2-16:1) MIPC-B (C24)) | mannosylinositol phosphorylceramide B (C24) [Golgi] + 1-phosphatidyl-1D-myo-inositol (1-18:1, 2-16:1) [Golgi membrane] → inositol phosphomannosylinositol phosphoceramide B (C24) [Golgi] + diglyceride (1-18:1, 2-16:1) [Golgi membrane] | several | 2.-.-.- | Lachancea_fermentati@Seq_2241 | -
inositolphosphotransferase (PI (1-16:0, 2-18:1) MIPC-B (C24)) | mannosylinositol phosphorylceramide B (C24) [Golgi] + 1-phosphatidyl-1D-myo-inositol (1-16:0, 2-18:1) [Golgi membrane] → inositol phosphomannosylinositol phosphoceramide B (C24) [Golgi] + diglyceride (1-16:0, 2-18:1) [Golgi membrane] | several | 2.-.-.- | Lachancea_fermentati@Seq_2241 | -
inositolphosphotransferase (PI (1-16:1, 2-18:1) MIPC-B (C24)) | mannosylinositol phosphorylceramide B (C24) [Golgi] + 1-phosphatidyl-1D-myo-inositol (1-16:1, 2-18:1) [Golgi membrane] → inositol phosphomannosylinositol phosphoceramide B (C24) [Golgi] + diglyceride (1-16:1, 2-18:1) [Golgi membrane] | several | 2.-.-.- | Lachancea_fermentati@Seq_2241 | -
inositolphosphotransferase (PI (1-18:0, 2-18:1) MIPC-B (C24)) | mannosylinositol phosphorylceramide B (C24) [Golgi] + 1-phosphatidyl-1D-myo-inositol (1-18:0, 2-18:1) [Golgi membrane] → inositol phosphomannosylinositol phosphoceramide B (C24) [Golgi] + diglyceride (1-18:0, 2-18:1) [Golgi membrane] | several | 2.-.-.- | Lachancea_fermentati@Seq_2241 | -
inositolphosphotransferase (PI (1-18:1, 2-18:1) MIPC-B (C24)) | mannosylinositol phosphorylceramide B (C24) [Golgi] + 1-phosphatidyl-1D-myo-inositol (1-18:1, 2-18:1) [Golgi membrane] → inositol phosphomannosylinositol phosphoceramide B (C24) [Golgi] + diglyceride (1-18:1, 2-18:1) [Golgi membrane] | several | 2.-.-.- | Lachancea_fermentati@Seq_2241 | -
mannosylinositol phosphorylceramide B (C24) [Golgi] SLIME rxn | mannosylinositol phosphorylceramide B (C24) [Golgi] → 1.07241 mannosylinositol phosphorylceramide backbone [Golgi] + 0.284483 C18:0 chain [cytoplasm] + 0.368644 C24:0 chain [cytoplasm] | several | - | - | -
MIPC transport | mannosylinositol phosphorylceramide B (C24) [Golgi] → mannosylinositol phosphorylceramide B (C24) [endoplasmic reticulum] | several | - | - | -
MIPC transport (reversible) | mannosylinositol phosphorylceramide B (C24) [endoplasmic reticulum] → mannosylinositol phosphorylceramide B (C24) [Golgi] | several | - | - | -
MIPC synthase | GDP-alpha-D-mannose + inositol-P-ceramide B (C26) → GDP + mannosylinositol phosphorylceramide B (C26) | Golgi | 2.-.-.-, 2.4.-.- | A0A1G4MCF9_LACFM and A0A1G4MI43_LACFM | -
inositolphosphotransferase (PI (1-16:0, 2-16:1) MIPC-B (C26)) | mannosylinositol phosphorylceramide B (C26) [Golgi] + 1-phosphatidyl-1D-myo-inositol (1-16:0, 2-16:1) [Golgi membrane] → inositol phosphomannosylinositol phosphoceramide B (C26) [Golgi] + diglyceride (1-16:0, 2-16:1) [Golgi membrane] | several | 2.-.-.- | Lachancea_fermentati@Seq_2241 | -
inositol phosphomannosylinositol phosphoceramide B (C26) [Golgi] SLIME rxn | inositol phosphomannosylinositol phosphoceramide B (C26) [Golgi] → 1.34258 inositol phosphomannosylinositol phosphoceramide backbone [Golgi] + 0.284483 C18:0 chain [cytoplasm] + 0.396698 C26:0 chain [cytoplasm] | several | - | - | -
M(IP)2C transport | inositol phosphomannosylinositol phosphoceramide B (C26) [Golgi] → inositol phosphomannosylinositol phosphoceramide B (C26) [endoplasmic reticulum] | several | - | - | -
M(IP)2C transport (reversible) | inositol phosphomannosylinositol phosphoceramide B (C26) [endoplasmic reticulum] → inositol phosphomannosylinositol phosphoceramide B (C26) [Golgi] | several | - | - | -
inositolphosphotransferase (PI (1-16:1, 2-16:1) MIPC-B (C26)) | mannosylinositol phosphorylceramide B (C26) [Golgi] + 1-phosphatidyl-1D-myo-inositol (1-16:1, 2-16:1) [Golgi membrane] → inositol phosphomannosylinositol phosphoceramide B (C26) [Golgi] + diglyceride (1-16:1, 2-16:1) [Golgi membrane] | several | 2.-.-.- | Lachancea_fermentati@Seq_2241 | -
inositolphosphotransferase (PI (1-18:0, 2-16:1) MIPC-B (C26)) | mannosylinositol phosphorylceramide B (C26) [Golgi] + 1-phosphatidyl-1D-myo-inositol (1-18:0, 2-16:1) [Golgi membrane] → inositol phosphomannosylinositol phosphoceramide B (C26) [Golgi] + diglyceride (1-18:0, 2-16:1) [Golgi membrane] | several | 2.-.-.- | Lachancea_fermentati@Seq_2241 | -
inositolphosphotransferase (PI (1-18:1, 2-16:1) MIPC-B (C26)) | mannosylinositol phosphorylceramide B (C26) [Golgi] + 1-phosphatidyl-1D-myo-inositol (1-18:1, 2-16:1) [Golgi membrane] → inositol phosphomannosylinositol phosphoceramide B (C26) [Golgi] + diglyceride (1-18:1, 2-16:1) [Golgi membrane] | several | 2.-.-.- | Lachancea_fermentati@Seq_2241 | -
inositolphosphotransferase (PI (1-16:0, 2-18:1) MIPC-B (C26)) | mannosylinositol phosphorylceramide B (C26) [Golgi] + 1-phosphatidyl-1D-myo-inositol (1-16:0, 2-18:1) [Golgi membrane] → inositol phosphomannosylinositol phosphoceramide B (C26) [Golgi] + diglyceride (1-16:0, 2-18:1) [Golgi membrane] | several | 2.-.-.- | Lachancea_fermentati@Seq_2241 | -
inositolphosphotransferase (PI (1-16:1, 2-18:1) MIPC-B (C26)) | mannosylinositol phosphorylceramide B (C26) [Golgi] + 1-phosphatidyl-1D-myo-inositol (1-16:1, 2-18:1) [Golgi membrane] → inositol phosphomannosylinositol phosphoceramide B (C26) [Golgi] + diglyceride (1-16:1, 2-18:1) [Golgi membrane] | several | 2.-.-.- | Lachancea_fermentati@Seq_2241 | -
inositolphosphotransferase (PI (1-18:0, 2-18:1) MIPC-B (C26)) | mannosylinositol phosphorylceramide B (C26) [Golgi] + 1-phosphatidyl-1D-myo-inositol (1-18:0, 2-18:1) [Golgi membrane] → inositol phosphomannosylinositol phosphoceramide B (C26) [Golgi] + diglyceride (1-18:0, 2-18:1) [Golgi membrane] | several | 2.-.-.- | Lachancea_fermentati@Seq_2241 | -
inositolphosphotransferase (PI (1-18:1, 2-18:1) MIPC-B (C26)) | mannosylinositol phosphorylceramide B (C26) [Golgi] + 1-phosphatidyl-1D-myo-inositol (1-18:1, 2-18:1) [Golgi membrane] → inositol phosphomannosylinositol phosphoceramide B (C26) [Golgi] + diglyceride (1-18:1, 2-18:1) [Golgi membrane] | several | 2.-.-.- | Lachancea_fermentati@Seq_2241 | -
mannosylinositol phosphorylceramide B (C26) [Golgi] SLIME rxn | mannosylinositol phosphorylceramide B (C26) [Golgi] → 1.10046 mannosylinositol phosphorylceramide backbone [Golgi] + 0.284483 C18:0 chain [cytoplasm] + 0.396698 C26:0 chain [cytoplasm] | several | - | - | -
MIPC transport | mannosylinositol phosphorylceramide B (C26) [Golgi] → mannosylinositol phosphorylceramide B (C26) [endoplasmic reticulum] | several | - | - | -
MIPC transport (reversible) | mannosylinositol phosphorylceramide B (C26) [endoplasmic reticulum] → mannosylinositol phosphorylceramide B (C26) [Golgi] | several | - | - | -
MIPC synthase | GDP-alpha-D-mannose + inositol-P-ceramide C (C24) → GDP + mannosylinositol phosphorylceramide C (C24) | Golgi | 2.-.-.-, 2.4.-.- | A0A1G4MCF9_LACFM and A0A1G4MI43_LACFM | -
inositolphosphotransferase (PI (1-16:0, 2-16:1) MIPC-C (C24)) | mannosylinositol phosphorylceramide C (C24) [Golgi] + 1-phosphatidyl-1D-myo-inositol (1-16:0, 2-16:1) [Golgi membrane] → inositol phosphomannosylinositol phosphoceramide C (C24) [Golgi] + diglyceride (1-16:0, 2-16:1) [Golgi membrane] | several | 2.-.-.- | Lachancea_fermentati@Seq_2241 | -
inositol phosphomannosylinositol phosphoceramide C (C24) [Golgi] SLIME rxn | inositol phosphomannosylinositol phosphoceramide C (C24) [Golgi] → 1.33053 inositol phosphomannosylinositol phosphoceramide backbone [Golgi] + 0.284483 C18:0 chain [cytoplasm] + 0.368644 C24:0 chain [cytoplasm] | several | - | - | -
M(IP)2C transport | inositol phosphomannosylinositol phosphoceramide C (C24) [Golgi] → inositol phosphomannosylinositol phosphoceramide C (C24) [endoplasmic reticulum] | several | - | - | -
M(IP)2C transport (reversible) | inositol phosphomannosylinositol phosphoceramide C (C24) [endoplasmic reticulum] → inositol phosphomannosylinositol phosphoceramide C (C24) [Golgi] | several | - | - | -
inositolphosphotransferase (PI (1-16:1, 2-16:1) MIPC-C (C24)) | mannosylinositol phosphorylceramide C (C24) [Golgi] + 1-phosphatidyl-1D-myo-inositol (1-16:1, 2-16:1) [Golgi membrane] → inositol phosphomannosylinositol phosphoceramide C (C24) [Golgi] + diglyceride (1-16:1, 2-16:1) [Golgi membrane] | several | 2.-.-.- | Lachancea_fermentati@Seq_2241 | -
inositolphosphotransferase (PI (1-18:0, 2-16:1) MIPC-C (C24)) | mannosylinositol phosphorylceramide C (C24) [Golgi] + 1-phosphatidyl-1D-myo-inositol (1-18:0, 2-16:1) [Golgi membrane] → inositol phosphomannosylinositol phosphoceramide C (C24) [Golgi] + diglyceride (1-18:0, 2-16:1) [Golgi membrane] | several | 2.-.-.- | Lachancea_fermentati@Seq_2241 | -
inositolphosphotransferase (PI (1-18:1, 2-16:1) MIPC-C (C24)) | mannosylinositol phosphorylceramide C (C24) [Golgi] + 1-phosphatidyl-1D-myo-inositol (1-18:1, 2-16:1) [Golgi membrane] → inositol phosphomannosylinositol phosphoceramide C (C24) [Golgi] + diglyceride (1-18:1, 2-16:1) [Golgi membrane] | several | 2.-.-.- | Lachancea_fermentati@Seq_2241 | -
inositolphosphotransferase (PI (1-16:0, 2-18:1) MIPC-C (C24)) | mannosylinositol phosphorylceramide C (C24) [Golgi] + 1-phosphatidyl-1D-myo-inositol (1-16:0, 2-18:1) [Golgi membrane] → inositol phosphomannosylinositol phosphoceramide C (C24) [Golgi] + diglyceride (1-16:0, 2-18:1) [Golgi membrane] | several | 2.-.-.- | Lachancea_fermentati@Seq_2241 | -
inositolphosphotransferase (PI (1-16:1, 2-18:1) MIPC-C (C24)) | mannosylinositol phosphorylceramide C (C24) [Golgi] + 1-phosphatidyl-1D-myo-inositol (1-16:1, 2-18:1) [Golgi membrane] → inositol phosphomannosylinositol phosphoceramide C (C24) [Golgi] + diglyceride (1-16:1, 2-18:1) [Golgi membrane] | several | 2.-.-.- | Lachancea_fermentati@Seq_2241 | -
inositolphosphotransferase (PI (1-18:0, 2-18:1) MIPC-C (C24)) | mannosylinositol phosphorylceramide C (C24) [Golgi] + 1-phosphatidyl-1D-myo-inositol (1-18:0, 2-18:1) [Golgi membrane] → inositol phosphomannosylinositol phosphoceramide C (C24) [Golgi] + diglyceride (1-18:0, 2-18:1) [Golgi membrane] | several | 2.-.-.- | Lachancea_fermentati@Seq_2241 | -
inositolphosphotransferase (PI (1-18:1, 2-18:1) MIPC-C (C24)) | mannosylinositol phosphorylceramide C (C24) [Golgi] + 1-phosphatidyl-1D-myo-inositol (1-18:1, 2-18:1) [Golgi membrane] → inositol phosphomannosylinositol phosphoceramide C (C24) [Golgi] + diglyceride (1-18:1, 2-18:1) [Golgi membrane] | several | 2.-.-.- | Lachancea_fermentati@Seq_2241 | -
mannosylinositol phosphorylceramide C (C24) [Golgi] SLIME rxn | mannosylinositol phosphorylceramide C (C24) [Golgi] → 1.08841 mannosylinositol phosphorylceramide backbone [Golgi] + 0.284483 C18:0 chain [cytoplasm] + 0.368644 C24:0 chain [cytoplasm] | several | - | - | -
MIPC transport | mannosylinositol phosphorylceramide C (C24) [Golgi] → mannosylinositol phosphorylceramide C (C24) [endoplasmic reticulum] | several | - | - | -
MIPC transport (reversible) | mannosylinositol phosphorylceramide C (C24) [endoplasmic reticulum] → mannosylinositol phosphorylceramide C (C24) [Golgi] | several | - | - | -
MIPC synthase | GDP-alpha-D-mannose + inositol-P-ceramide C (C26) → GDP + mannosylinositol phosphorylceramide C (C26) | Golgi | 2.-.-.-, 2.4.-.- | A0A1G4MCF9_LACFM and A0A1G4MI43_LACFM | -
inositolphosphotransferase (PI (1-16:0, 2-16:1) MIPC-C (C26)) | mannosylinositol phosphorylceramide C (C26) [Golgi] + 1-phosphatidyl-1D-myo-inositol (1-16:0, 2-16:1) [Golgi membrane] → inositol phosphomannosylinositol phosphoceramide C (C26) [Golgi] + diglyceride (1-16:0, 2-16:1) [Golgi membrane] | several | 2.-.-.- | Lachancea_fermentati@Seq_2241 | -
inositol phosphomannosylinositol phosphoceramide C (C26) [Golgi] SLIME rxn | inositol phosphomannosylinositol phosphoceramide C (C26) [Golgi] → 1.35858 inositol phosphomannosylinositol phosphoceramide backbone [Golgi] + 0.284483 C18:0 chain [cytoplasm] + 0.396698 C26:0 chain [cytoplasm] | several | - | - | -